Chorismate biosynthesis in Pyramidobacter porci

Class: Metabolic intermediate biosynthesis. Proteins placed by automatic annotation (unreviewed entries).

Sub-pathway: chorismate from D-erythrose 4-phosphate and phosphoenolpyruvate
Step 2 of 7: 3-dehydroquinate synthase (EC 4.2.3.4). Genes: aroB (FYJ74_11145, A0A6L5YEP9)
  7-phospho-2-dehydro-3-deoxy-D-arabino-heptonate = 3-dehydroquinate + phosphate [RHEA:21968]
Step 3 of 7: 3-dehydroquinate dehydratase (EC 4.2.1.10). Genes: aroQ (FYJ74_11120, A0A6L5YEP3)
  3-dehydroquinate = 3-dehydroshikimate + H2O [RHEA:21096]
Step 5 of 7: shikimate kinase (EC 2.7.1.71). Genes: aroK (FYJ74_11125, A0A6L5YE75)
  shikimate + ATP = 3-phosphoshikimate + ADP + H(+) [RHEA:13121]
Step 6 of 7: 3-phosphoshikimate 1-carboxyvinyltransferase (EC 2.5.1.19). Genes: aroA (FYJ74_11140, A0A6L5YE40)
  3-phosphoshikimate + phosphoenolpyruvate = 5-O-(1-carboxyvinyl)-3-phosphoshikimate + phosphate [RHEA:21256]
Step 7 of 7: chorismate synthase (EC 4.2.3.5). Genes: aroC (FYJ74_11135, A0A6L5YES1)
  5-O-(1-carboxyvinyl)-3-phosphoshikimate = chorismate + phosphate [RHEA:21020]
